One subsystem of AGORA2 Bacteroides fragilis ERR2221298, a genome-scale metabolic model of Bacteroides fragilis ERR2221298, version 2.01: 12 reactions and 13 genes.

reaction | equation | compartment | EC | gene rule | PMID
3,4-Dihydroxy-2-butanone-4-phosphate synthase | D-ribulose 5-phosphate(2-) → 3,4-dihydroxy-2-butanone 4-phosphate + Formate + H+ | cytosol | 4.1.99.12 | ERR2221298.contigs.RAST.CDS.515 and ERR2221298.contigs.RAST.CDS.515 | -
riboflavin synthase | 4-(1-D-Ribitylamino)-5-aminouracil + 3,4-dihydroxy-2-butanone 4-phosphate → 6,7-Dimethyl-8-(1-D-ribityl)lumazine + 2 H2O + phosphate | cytosol | 2.5.1.9 | ERR2221298.contigs.RAST.CDS.2393 | -
riboflavin synthase | 2 6,7-Dimethyl-8-(1-D-ribityl)lumazine → 4-(1-D-Ribitylamino)-5-aminouracil + Riboflavin | cytosol | 2.5.1.9 | ERR2221298.contigs.RAST.CDS.2755 | -
Riboflavin Kinase | ATP + Riboflavin → ADP + FMN + H+ | cytosol | 2.7.1.26 | ERR2221298.contigs.RAST.CDS.425 and ERR2221298.contigs.RAST.CDS.425 | -
FMN Adenylyltransferase | ATP + FMN + H+ → FAD + Diphosphate | cytosol | 2.7.7.2 | ERR2221298.contigs.RAST.CDS.425 and ERR2221298.contigs.RAST.CDS.425 | -
Ferroxidase | 4 Fe2+ + 4 H+ + O2 → 4 Fe3+ + 2 H2O | cytosol | 1.16.3.1 | ERR2221298.contigs.RAST.CDS.3949 | -
GTP cyclohydrolase II | GTP + 3 H2O → 2,5-Diamino-6-hydroxy-4-(5-phosphoribosylamino)-pyrimidine + Formate + 2 H+ + Diphosphate | cytosol | 3.5.4.25 | ERR2221298.contigs.RAST.CDS.515 | -
diaminohydroxyphosphoribosylaminopyrimidine deaminase | 2,5-Diamino-6-hydroxy-4-(5-phosphoribosylamino)-pyrimidine + H2O + H+ → 5-Amino-6-(5-phosphoribosylamino)uracil + Ammonium | cytosol | 3.5.4.26 | (ERR2221298.contigs.RAST.CDS.4205 or ERR2221298.contigs.RAST.CDS.1868) and ERR2221298.contigs.RAST.CDS.1868 | -
5-amino-6-(5-phosphoribosylamino)uracil reductase | 5-Amino-6-(5-phosphoribosylamino)uracil + H+ + NADPH → 5-Amino-6-(5-phosphoribitylamino)uracil + NADP+ | cytosol | 1.1.1.193 | ERR2221298.contigs.RAST.CDS.1868 or ERR2221298.contigs.RAST.CDS.4205 | -
pyrimidine phosphatase | 5-Amino-6-(5-phosphoribitylamino)uracil + H2O → 4-(1-D-Ribitylamino)-5-aminouracil + phosphate | cytosol | 3.1.3.- | - | -
GTP diphosphokinase | ATP + GTP → AMP + Guanosine 3-diphosphate 5-triphosphate + H+ | cytosol | 2.7.6.5 | ERR2221298.contigs.RAST.CDS.4284 or ERR2221298.contigs.RAST.CDS.2500 | -
5-Nucleotidase (dTMP) | H2O + NMN → phosphate + N-Ribosylnicotinamide | cytosol | 3.1.3.35, 3.1.3.5, 3.1.3.89 | ERR2221298.contigs.RAST.CDS.1824 or ERR2221298.contigs.RAST.CDS.725 or ERR2221298.contigs.RAST.CDS.2814 or ERR2221298.contigs.RAST.CDS.1825 | -

Subsystem: Vitamin B2 metabolism